Organism: Tarenaya hassleriana
Source: MapMan bin assignment (PLAZA 5.0)

Genes assigned to this bin (1):
- THA.LOC104817409

MapMan bin: Protein biosynthesis > mRNA quality control > NGD No-Go Decay > Ribosome-associated Quality Control (RQC) complex > component RQC1
Identifier: 17.3.3.2.2
Parent bin: Protein biosynthesis > mRNA quality control > NGD No-Go Decay > Ribosome-associated Quality Control (RQC) complex
